Pathway: One carbon pool by folate - Marivirga tractuosa
KEGG pathway mtt00670
Organism: Marivirga tractuosa (Prokaryotes > Bacteria > Bacteroidota > Marivirga)
Derived from the reference map by orthology, which does not show that the pathway is active here.
Class: Metabolism > Metabolism of cofactors and vitamins

C1-unit interconversion, prokaryotes (module M00140, complete in this genome):
Step 1: Tetrahydrofolate <=> 5,10-Methylenetetrahydrofolate. 5,10-Methylenetetrahydrofolate + Glycine + H2O <=> Tetrahydrofolate + L-Serine (R00945, EC 2.1.2.1). Catalysed by glycine hydroxymethyltransferase: Ftrac_3134.
Step 2: 5,10-Methylenetetrahydrofolate <=> 5,10-Methenyltetrahydrofolate. 5,10-Methylenetetrahydrofolate + NADP+ <=> 5,10-Methenyltetrahydrofolate + NADPH (R01220, EC 1.5.1.5). Catalysed by methylenetetrahydrofolate dehydrogenase (NADP+) / methenyltetrahydrofolate cyclohydrolase: 5 (Ftrac_2876).
Step 3: 5,10-Methenyltetrahydrofolate <=> 10-Formyltetrahydrofolate. 5,10-Methenyltetrahydrofolate + H2O <=> 10-Formyltetrahydrofolate + H+ (R01655, EC 3.5.4.9). Catalysed by methylenetetrahydrofolate dehydrogenase (NADP+) / methenyltetrahydrofolate cyclohydrolase: 5.
Step 4: 10-Formyltetrahydrofolate <=> Tetrahydrofolate. Tetrahydrofolate + Formate + ATP <=> ADP + Orthophosphate + 10-Formyltetrahydrofolate (R00943, EC 6.3.4.3). Catalysed by formate--tetrahydrofolate ligase: Ftrac_2297.

Further reactions:
  5-Methyltetrahydrofolate <=> Tetrahydrofolate. 5-Methyltetrahydrofolate + L-Homocysteine <=> Tetrahydrofolate + L-Methionine (R00946, EC 2.1.1.13). Catalysed by 5-methyltetrahydrofolate--homocysteine methyltransferase: Ftrac_3625.
  Tetrahydrofolate <=> 5,10-Methylenetetrahydrofolate. [Protein]-S8-aminomethyldihydrolipoyllysine + Tetrahydrofolate <=> Dihydrolipoylprotein + 5,10-Methylenetetrahydrofolate + Ammonia (R04125, EC 2.1.2.10). Catalysed by glycine cleavage system T protein (aminomethyltransferase): Ftrac_1622.
  5,10-Methylenetetrahydrofolate <=> Dihydrofolate. dUMP + 5,10-Methylenetetrahydrofolate <=> Dihydrofolate + dTMP (R02101, EC 2.1.1.45). Catalysed by thymidylate synthase: Ftrac_0718.
  Dihydrofolate <=> Tetrahydrofolate. Tetrahydrofolate + NAD+ <=> Dihydrofolate + NADH + H+ (R00936, EC 1.5.1.3). Catalysed by dihydrofolate reductase: Ftrac_0033.
  Dihydrofolate <=> Tetrahydrofolate. Tetrahydrofolate + NADP+ <=> Dihydrofolate + NADPH + H+ (R00939, EC 1.5.1.3). Catalysed by dihydrofolate reductase: Ftrac_0033.
  5,10-Methylenetetrahydrofolate => 5-Methyltetrahydrofolate. 5-Methyltetrahydrofolate + NAD+ <=> 5,10-Methylenetetrahydrofolate + NADH + H+ (R07168, EC 1.5.1.54). Catalysed by methylenetetrahydrofolate reductase (NADH): Ftrac_3624.
  5,10-Methenyltetrahydrofolate => Folinic acid. Folinic acid <=> 5,10-Methenyltetrahydrofolate + H2O (R02300, EC 2.1.2.10). Catalysed by glycine cleavage system T protein (aminomethyltransferase): Ftrac_1622.
  Folinic acid => 5,10-Methenyltetrahydrofolate. ATP + Folinic acid + H+ <=> ADP + Orthophosphate + 5,10-Methenyltetrahydrofolate (R02301, EC 6.3.3.2). Catalysed by 5-formyltetrahydrofolate cyclo-ligase: Ftrac_1927.
  5,10-Methenyltetrahydrofolate => Tetrahydrofolate. 5'-Phosphoribosylglycinamide + 5,10-Methenyltetrahydrofolate + H2O <=> 5'-Phosphoribosyl-N-formylglycinamide + Tetrahydrofolate (R04326, EC 2.1.2.2). Catalysed by phosphoribosylglycinamide formyltransferase 1: Ftrac_2358.
  10-Formyltetrahydrofolate => Tetrahydrofolate. L-Methionyl-tRNA + 10-Formyltetrahydrofolate <=> Tetrahydrofolate + N-Formylmethionyl-tRNA (R03940, EC 2.1.2.9). Catalysed by methionyl-tRNA formyltransferase: Ftrac_3473.
  10-Formyltetrahydrofolate <=> Tetrahydrofolate. 10-Formyltetrahydrofolate + 5'-Phosphoribosylglycinamide <=> Tetrahydrofolate + 5'-Phosphoribosyl-N-formylglycinamide (R04325, EC 2.1.2.2). Catalysed by phosphoribosylglycinamide formyltransferase 1: Ftrac_2358.
  10-Formyltetrahydrofolate <=> Tetrahydrofolate. 10-Formyltetrahydrofolate + 1-(5'-Phosphoribosyl)-5-amino-4-imidazolecarboxamide <=> Tetrahydrofolate + 1-(5'-Phosphoribosyl)-5-formamido-4-imidazolecarboxamide (R04560, EC 2.1.2.3). Catalysed by phosphoribosylaminoimidazolecarboxamide formyltransferase / IMP cyclohydrolase: Ftrac_2257.
  Folate => Tetrahydrofolate. Tetrahydrofolate + 2 NAD+ <=> Folate + 2 NADH + 2 H+ (R00937, EC 1.5.1.3). Catalysed by dihydrofolate reductase: Ftrac_0033.
  Folate => Tetrahydrofolate. Tetrahydrofolate + 2 NADP+ <=> Folate + 2 NADPH + 2 H+ (R00940, EC 1.5.1.3). Catalysed by dihydrofolate reductase: Ftrac_0033.
  Folate <=> Dihydrofolate. Dihydrofolate + NAD+ <=> Folate + NADH + H+ (R02235, EC 1.5.1.3). Catalysed by dihydrofolate reductase: Ftrac_0033.
  Folate <=> Dihydrofolate. Dihydrofolate + NADP+ <=> Folate + NADPH + H+ (R02236, EC 1.5.1.3). Catalysed by dihydrofolate reductase: Ftrac_0033.

Modules complete in this genome:
  Methionine degradation (M00035)
  C1-unit interconversion, prokaryotes (M00140)
  Cysteine biosynthesis, homocysteine + serine => cysteine (M00338)
  Glycine cleavage system (M00621)
